Pathway: Benzoate degradation - Betaproteobacteria bacterium GR16-43
KEGG pathway beba00362
Organism: Betaproteobacteria bacterium GR16-43 (Prokaryotes > Bacteria > Betaproteobacteria > unclassified Betaproteobacteria)
The steps and any description are KEGG's general ones. This genome's genes are matched to them by orthology.
Class: Metabolism > Xenobiotics biodegradation and metabolism

## Reactions
2-Oxo-2,3-dihydrofuran-5-acetate => 3-Oxoadipate. 2-Oxo-2,3-dihydrofuran-5-acetate + H2O <=> 3-Oxoadipate (R02991, EC 3.1.1.24). Catalysed by 3-oxoadipate enol-lactonase: BWI17_11545, BWI17_14380.
Cyclohexane-1-carboxylate => trans-4-Hydroxycyclohexanecarboxylate. Cyclohexane-1-carboxylate + 2 Reduced ferredoxin + Oxygen + 2 H+ <=> trans-4-Hydroxycyclohexanecarboxylate + 2 Oxidized ferredoxin + H2O (R13327, EC 1.14.15.40). Catalysed by ferredoxin, 2Fe-2S: BWI17_20555.
2-Hydroxymuconate <=> gamma-Oxalocrotonate (R03966, EC 5.3.2.6). Catalysed by 4-oxalocrotonate tautomerase: BWI17_07180, BWI17_07185.
3-Oxoadipyl-CoA => Succinyl-CoA + Acetyl-CoA. Succinyl-CoA + Acetyl-CoA <=> CoA + 3-Oxoadipyl-CoA (R00829, EC 2.3.1.16). Catalysed by acetyl-CoA acyltransferase: BWI17_00960, BWI17_04635.
3,4-Dihydroxybenzoate => 3-Carboxy-cis,cis-muconate. 3,4-Dihydroxybenzoate + Oxygen <=> 3-Carboxy-cis,cis-muconate (R01631, EC 1.13.11.3). Catalysed by protocatechuate 3,4-dioxygenase, alpha subunit: BWI17_14405; protocatechuate 3,4-dioxygenase, beta subunit: BWI17_14230, BWI17_14400.
3-Carboxy-cis,cis-muconate => 2-Carboxy-2,5-dihydro-5-oxofuran-2-acetate. 2-Carboxy-2,5-dihydro-5-oxofuran-2-acetate <=> 3-Carboxy-cis,cis-muconate (R03307, EC 5.5.1.2). Catalysed by 3-carboxy-cis,cis-muconate cycloisomerase: BWI17_14390.
2-Carboxy-2,5-dihydro-5-oxofuran-2-acetate <=> 2-Oxo-2,3-dihydrofuran-5-acetate. 2-Carboxy-2,5-dihydro-5-oxofuran-2-acetate <=> 2-Oxo-2,3-dihydrofuran-5-acetate + CO2 (R03470, EC 4.1.1.44). Catalysed by 4-carboxymuconolactone decarboxylase: BWI17_05445, BWI17_14385.
Parapyruvate => Pyruvate. Parapyruvate <=> 2 Pyruvate (R00008, EC 4.1.3.17). Catalysed by 4-hydroxy-4-methyl-2-oxoglutarate aldolase: BWI17_02475, BWI17_14470.
4-Hydroxybenzoate <=> 3,4-Dihydroxybenzoate. 4-Hydroxybenzoate + Oxygen + NADPH + H+ <=> 3,4-Dihydroxybenzoate + NADP+ + H2O (R01298, EC 1.14.13.2). Catalysed by p-hydroxybenzoate 3-monooxygenase: BWI17_14435.
Pimeloyl-CoA => 6-Carboxyhex-2-enoyl-CoA. Pimeloyl-CoA + NAD+ <=> 6-Carboxyhex-2-enoyl-CoA + NADH + H+ (R05311, EC 1.3.1.62). Catalysed by pimeloyl-CoA dehydrogenase large subunit: BWI17_04600; pimeloyl-CoA dehydrogenase small subunit: BWI17_04595.
3-Hydroxypimeloyl-CoA => 3-Oxopimeloyl-CoA. 3-Hydroxypimeloyl-CoA + NAD+ <=> 3-Oxopimeloyl-CoA + NADH + H+ (R05305, EC 1.1.1.35). Catalysed by 3-hydroxyacyl-CoA dehydrogenase / enoyl-CoA hydratase / 3-hydroxybutyryl-CoA epimerase: BWI17_01025; 3-hydroxyacyl-CoA dehydrogenase: BWI17_00970, BWI17_04630.
3-Oxopimeloyl-CoA => Glutaryl-CoA. 3-Oxopimeloyl-CoA + CoA <=> Glutaryl-CoA + Acetyl-CoA (R05586, EC 2.3.1.16). Catalysed by acetyl-CoA acyltransferase: BWI17_00960, BWI17_04635.
Glutaryl-CoA => Crotonoyl-CoA. Glutaryl-CoA + Electron-transferring flavoprotein <=> Crotonoyl-CoA + Reduced electron-transferring flavoprotein + CO2 (R02488, EC 1.3.8.6). Catalysed by glutaryl-CoA dehydrogenase: BWI17_16105.
Crotonoyl-CoA => (S)-3-Hydroxybutanoyl-CoA. (S)-3-Hydroxybutanoyl-CoA <=> Crotonoyl-CoA + H2O (R03026, EC 4.2.1.17). Catalysed by 3-hydroxyacyl-CoA dehydrogenase / enoyl-CoA hydratase / 3-hydroxybutyryl-CoA epimerase: BWI17_01025.
(S)-3-Hydroxybutanoyl-CoA => Acetoacetyl-CoA. (S)-3-Hydroxybutanoyl-CoA + NADP+ <=> Acetoacetyl-CoA + NADPH + H+ (R01976, EC 1.1.1.157). Catalysed by 3-hydroxybutyryl-CoA dehydrogenase: BWI17_15215.
Acetoacetyl-CoA => Acetyl-CoA. 2 Acetyl-CoA <=> CoA + Acetoacetyl-CoA (R00238, EC 2.3.1.16, 2.3.1.9). Catalysed by acetyl-CoA C-acetyltransferase: BWI17_04635, BWI17_01035, BWI17_04770, BWI17_17055, BWI17_21030; acetyl-CoA acyltransferase: BWI17_00960, BWI17_04635.
(1E)-4-Oxobut-1-ene-1,2,4-tricarboxylate => 4-Carboxy-4-hydroxy-2-oxoadipate. 4-Carboxy-4-hydroxy-2-oxoadipate <=> (1E)-4-Oxobut-1-ene-1,2,4-tricarboxylate + H2O (R04478, EC 4.2.1.83). Catalysed by 4-oxalmesaconate hydratase: BWI17_14465.
4-Carboxy-4-hydroxy-2-oxoadipate <=> Oxaloacetate + Pyruvate (R00350, EC 4.1.3.17). Catalysed by 4-hydroxy-4-methyl-2-oxoglutarate aldolase: BWI17_02475, BWI17_14470.
